Purine salvage in Aliarcobacter butzleri RM4018

Genome GCF_000014025.1 (Campylobacterota); 2 of 5 orthologous groups present.

- Apt, Adenine/guanine phosphoribosyltransferases (COG0503; EC 2.4.2.7): ABU_RS03495 (WP_012012467.1, 185 aa)
- Hpt1, Hypoxanthine phosphoribosyltransferase (COG2236; EC  2.4.2.8;EC 2.4.2.22): ABU_RS04340 (WP_012012597.1, 148 aa)
Not found in this genome: DeoD (COG0813), XapA (COG0005), HptA (COG0634)
